long-chain fatty acid activation

Organism: Zea mays
Source: CornCyc table of 20230103 (computationally predicted pathway/genome database)

Identifier: PWY-5143
Synonyms: long-chain acyl-CoA synthetase pathway
Pathway class: Metabolite Activation; Fatty Acid and Lipid Biosynthesis
Evidence in the reference record: experimental

Summary (from the reference record of this pathway):
Acyl-CoA synthetases (ACS) are important in intracellular movements of fatty acids. Intracellular membranes are generally barriers of acyl-CoAs, thus fatty acid transport involves the generation of free fatty acids and subsequent activation to acyl-CoAs after crossing the membrane. Acyl-CoAs are substrates for the biosynthesis of seed storage lipids, membrane lipids, wax, cutin and suberin. In plant cells, ACS activity has been detected in plastids, oil bodies, peroxisomes, mitochondria, and the ER. The Arabidopsis genome has nine functional genes encoding acyl-CoA synthetase[PMID 12177484]. Genetic and biochemical evidence have sorted physiological roles for some of them. The plastidial LACS9 contributes to the activation of de novo synthesized fatty acids during their exporting from the chloroplast[PMID 12177483]. LACS6 and LACS7 are peroxisome-localized and are involved in fatty acids beta-oxidation (fatty acid β-oxidation II (peroxisome)) in the peroxisome[PMID 12366803]. LACS2 is required for cutin biosynthesis (cutin biosynthesis). LACS2 was shown to activate the cutin monomer 16-hydroxypalmitate[PMID 14973169]. The resulted 16-hydroxypalmitoyl-CoA is a substrate for the second hydroxylation to yield another cutin monomer 10,16-dihydroxypalmitate.

Steps:
1. a long-chain fatty acid + coenzyme A + ATP => a long-chain fatty acyl-CoA + diphosphate + AMP (EC 6.2.1.3; RXN-7904)
   enzyme: Very long-chain acyl-CoA synthetase, encoded by Zm00001eb083110, Zm00001eb093590, Zm00001eb119050, Zm00001eb152410, Zm00001eb153400, Zm00001eb156650, Zm00001eb156790, Zm00001eb158030, Zm00001eb195860, Zm00001eb196590, Zm00001eb200870, Zm00001eb201940, Zm00001eb376490, Zm00001eb393760, Zm00001eb404990, Zm00001eb407800, Zm00001eb417150, Zm00001eb434030

Genes (18): Zm00001eb083110, Zm00001eb093590, Zm00001eb119050, Zm00001eb152410, Zm00001eb153400, Zm00001eb156650, Zm00001eb156790, Zm00001eb158030, Zm00001eb195860, Zm00001eb196590, Zm00001eb200870, Zm00001eb201940, Zm00001eb376490, Zm00001eb393760, Zm00001eb404990, Zm00001eb407800, Zm00001eb417150, Zm00001eb434030
